AGORA2 Shigella sonnei 3226 85: Tetrahydrobiopterin metabolism
Organism: Shigella sonnei 3226 85
3 reactions and 2 genes.

- 6,7-dihydrobiopterin + H+ + NADH → NAD+ + 5,6,7,8-tetrahydrobiopterin in the cytosol. 6, 7-Dihydropteridine Reductase (EC 1.5.1.34), encoded by Shigella_sonnei_3226_85__.RAST.CDS.979.
- GTP + H2O → 7,8-dihydroneopterin 3-triphosphate(4-) + Formate + H+ in the cytosol. GTP Cyclohydrolase I (EC 3.5.4.16), encoded by Shigella_sonnei_3226_85__.RAST.CDS.3028.
- 6,7-dihydrobiopterin + H+ + NADPH → NADP+ + 5,6,7,8-tetrahydrobiopterin in the cytosol. NADPH:6, 7-Dihydropteridine Oxidoreductase Ec:1.5.1.34, encoded by Shigella_sonnei_3226_85__.RAST.CDS.979.